Protein homeostasis > ubiquitin-proteasome system > N-degron pathways > Arg/N-degron pathway > N-terminal modification > Nt-asparagine amidase (NTAN)
Tarenaya hassleriana, MapMan bin assignment (PLAZA 5.0)

Identifier: 19.2.1.2.1.4
Parent bin: Protein homeostasis > ubiquitin-proteasome system > N-degron pathways > Arg/N-degron pathway > N-terminal modification

Genes assigned to this bin (1):
- THA.LOC104827577
